A KEGG organism pathway
Organism: Alistipes senegalensis (Prokaryotes > Bacteria > Bacteroidota > Alistipes)
Genes are placed on KEGG's reference pathway by orthology. The organism may not use every step.
Only part of this genome's gene assignments is listed here.

Reaction sequence 1:
Step 1: D-Glucose 1-phosphate => dTDP-glucose. dTTP + D-Glucose 1-phosphate <=> Diphosphate + dTDP-glucose (R02328, EC 2.7.7.24). Catalysed by glucose-1-phosphate thymidylyltransferase: rfbA (NQ519_08190), rfbA (NQ519_14465).
Step 2: dTDP-glucose => dTDP-4-oxo-6-deoxy-D-glucose. dTDP-glucose <=> dTDP-4-oxo-6-deoxy-D-glucose + H2O (R06513, EC 4.2.1.46). Catalysed by dTDP-glucose 4,6-dehydratase: NQ519_08205, rfbB (NQ519_14450).
Step 3: dTDP-4-oxo-6-deoxy-D-glucose <=> dTDP-4-dehydro-beta-L-rhamnose (R06514, EC 5.1.3.13). Catalysed by dTDP-4-dehydrorhamnose 3,5-epimerase: rfbC (NQ519_08195), rfbC (NQ519_14460).
Step 4: dTDP-4-dehydro-beta-L-rhamnose => dTDP-L-rhamnose. dTDP-L-rhamnose + NADP+ <=> dTDP-4-dehydro-beta-L-rhamnose + NADPH + H+ (R02777, EC 1.1.1.133). Catalysed by dTDP-4-dehydrorhamnose reductase: rfbD (NQ519_08200), rfbD (NQ519_14455).

Name of this pathway: Polyketide sugar unit biosynthesis - Alistipes senegalensis
KEGG pathway asen00523
Class: Metabolism > Metabolism of terpenoids and polyketides

Modules complete in this genome:
dTDP-L-Rha biosynthesis, Glc-1P => dTDP-L-Rha (M00793)
